A KEGG organism pathway
Organism: Sanguibacter biliveldensis (Prokaryotes > Bacteria > Actinomycetota > Sanguibacter)
Projected from a reference pathway through KEGG orthologs, so not all of it need apply to this organism.
Only part of this genome's gene assignments is listed here.

Reactions
* dTDP-glucose => dTDP-4-oxo-6-deoxy-D-glucose. dTDP-glucose <=> dTDP-4-oxo-6-deoxy-D-glucose + H2O (R06513, EC 4.2.1.46). Catalysed by dTDP-glucose 4,6-dehydratase: rfbB (SANBI_000860).

Name of this pathway: Biosynthesis of vancomycin group antibiotics - Sanguibacter biliveldensis
KEGG pathway sbil01055
Class: Metabolism > Metabolism of terpenoids and polyketides
